Target: ENSRNOG00000069940
Organism: Rattus norvegicus (translated from human by orthology)
Evidence: text mining, prediction, high-throughput screens or automatic expansion of pathway diagrams; not curated as such by hand
Identifier: A0A8I5ZNW4

Text-mined or predicted regulation:
1. Transcription factors without a cited paper, each regulates transcription of ENSRNOG00000069940: A0A8I5ZMQ8 [PAZAR, DoRothEA confidence D]